Aromatic Compound degradation in Belliella pelovolcani DSM 46698
Subsystem of EMBL GEMs Belliella pelovolcani DSM 46698, a genome-scale metabolic model of Belliella pelovolcani DSM 46698. It holds 8 reactions and 4 genes.
The model file names no subsystems; reactions are grouped by the subsystem or pathway that their identifiers have in BiGG, VMH, KEGG or MetaCyc, so a group may be only a fragment of its pathway.

1. 3-hydroxypimeloyl-CoA dehydrogenase (3HOPCD), EC 1.1.1.35
   NAD+ + 3-Hydroxypimelyl-CoA <-> H+ + NADH + 3-Oxopimeloyl-CoA  (cytosol)
   Genes: WP_076499568.1 or WP_076499715.1

2. Oxopimelylcoa:glutarylcoa acyltransferase (OGCOAAT), EC 2.3.1.16
   CoA + 3-Oxopimeloyl-CoA <-> Acetyl-CoA + 5 H+ + Glutaryl-CoA  (cytosol)
   Genes: WP_076502051.1

3. 6-oxo-cyclohex-1-ene-carbonyl-CoA hydrolase (OCHCCH), EC 3.7.1.21
   3-Hydroxypimelyl-CoA -> 4 H+ + 2 H2O + 6-oxocyclohex-1-ene-1-carboxyl-CoA  (cytosol)

4. 6-hydroxycyclohex-1-ene-1-carbonyl CoA dehydrogenase (HOCCD), EC 1.1.1.368
   NAD+ + 6-Hydroxycyclohex-1-ene-1-carboxyl-CoA <-> 5 H+ + NADH + 6-oxocyclohex-1-ene-1-carboxyl-CoA  (cytosol)

5. Succinyl:benzoate CoA transferase (SUCBZT1)
   4 H+ + Succinyl-CoA + Benzoate <-> Succinate + Benzoyl-CoA  (cytosol)
   Genes: WP_076502694.1

6. BenzoylCoA reductase (Ech associated, periplasm) 6 protons (BCR6pp)
   6 H+ [periplasm] + Benzoyl-CoA [cytosol] + Ferredoxin (reduced form 4:2) [cytosol] <-> 4 H+ [cytosol] + Cyclohexa-1,5-dienecarbonyl-CoA [cytosol] + Ferredoxin (oxidized form 4:2) [cytosol]

7. Cyclohexa-1,5-dienecarbonyl-CoA hydro-lyase (CHDCCH), EC 4.2.1.100
   H2O + Cyclohexa-1,5-dienecarbonyl-CoA <-> 6-Hydroxycyclohex-1-ene-1-carboxyl-CoA  (cytosol)

8. Succinyl:4-hydroxybenzoate CoA transferase (SUCBZT2)
   4-Hydroxybenzoate + Succinyl-CoA <-> Succinate + 4 hydroxybenoyl CoA  (cytosol)
   Genes: WP_076502694.1

Genes: WP_076499568.1, WP_076499715.1, WP_076502051.1, WP_076502694.1